Amino sugar and nucleotide sugar metabolism - Moraxella nasovis
KEGG pathway mns00520
Organism: Moraxella nasovis (Prokaryotes > Bacteria > other Gammaproteobacteria > Moraxella)
Derived from the reference map by orthology, which does not show that the pathway is active here.
Class: Metabolism > Glycan biosynthesis and metabolism

[UDP-MurNAc biosynthesis, Fru-6P => UDP-MurNAc (module M00995, complete in this genome)]
1) D-Fructose 6-phosphate => D-Glucosamine 6-phosphate. L-Glutamine + D-Fructose 6-phosphate <=> L-Glutamate + D-Glucosamine 6-phosphate (R00768, EC 2.6.1.16). Catalysed by glutamine---fructose-6-phosphate transaminase (isomerizing): glmS (LU293_05355).
2) D-Glucosamine 6-phosphate <=> alpha-D-Glucosamine 1-phosphate. alpha-D-Glucosamine 1-phosphate <=> D-Glucosamine 6-phosphate (R02060, EC 5.4.2.10). Catalysed by phosphoglucosamine mutase: glmM (LU293_08140).
3) alpha-D-Glucosamine 1-phosphate => N-Acetyl-alpha-D-glucosamine 1-phosphate. Acetyl-CoA + alpha-D-Glucosamine 1-phosphate <=> CoA + N-Acetyl-alpha-D-glucosamine 1-phosphate (R05332, EC 2.3.1.157). Catalysed by bifunctional UDP-N-acetylglucosamine pyrophosphorylase / glucosamine-1-phosphate N-acetyltransferase: glmU (LU293_05830).
4) N-Acetyl-alpha-D-glucosamine 1-phosphate => UDP-N-acetyl-alpha-D-glucosamine. UTP + N-Acetyl-alpha-D-glucosamine 1-phosphate <=> Diphosphate + UDP-N-acetyl-alpha-D-glucosamine (R00416, EC 2.7.7.23). Catalysed by bifunctional UDP-N-acetylglucosamine pyrophosphorylase / glucosamine-1-phosphate N-acetyltransferase: glmU.
5) UDP-N-acetyl-alpha-D-glucosamine => UDP-N-acetyl-3-(1-carboxyvinyl)-D-glucosamine. Phosphoenolpyruvate + UDP-N-acetyl-alpha-D-glucosamine <=> UDP-N-acetyl-3-(1-carboxyvinyl)-D-glucosamine + Orthophosphate (R00660, EC 2.5.1.7). Catalysed by UDP-N-acetylglucosamine 1-carboxyvinyltransferase: murA (LU293_06055).
6) UDP-N-acetyl-3-(1-carboxyvinyl)-D-glucosamine => UDP-N-acetylmuramate. UDP-N-acetylmuramate + NAD+ <=> UDP-N-acetyl-3-(1-carboxyvinyl)-D-glucosamine + NADH + H+ (R03191, EC 1.3.1.98). Catalysed by UDP-N-acetylmuramate dehydrogenase: murB (LU293_07720). Alternatively: UDP-N-acetylmuramate + NADP+ <=> UDP-N-acetyl-3-(1-carboxyvinyl)-D-glucosamine + NADPH + H+ (R03192, EC 1.3.1.98). Catalysed by UDP-N-acetylmuramate dehydrogenase: murB.

[UDP-MurNAc biosynthesis, anhMurNAc => UDP-MurNAc (module M00996, complete in this genome)]
1) 1,6-Anhydro-N-acetyl-beta-muramate => N-Acetylmuramic acid 6-phosphate. ATP + 1,6-Anhydro-N-acetyl-beta-muramate + H2O <=> ADP + N-Acetylmuramic acid 6-phosphate (R12755, EC 2.7.1.170). Catalysed by anhydro-N-acetylmuramic acid kinase: LU293_04940.
2) N-Acetylmuramic acid 6-phosphate => N-Acetylmuramate. N-Acetylmuramic acid 6-phosphate + H2O <=> N-Acetylmuramate + Orthophosphate (R11785, EC 3.1.3.105). Catalysed by N-acetyl-D-muramate 6-phosphate phosphatase: LU293_05265.
3) N-Acetylmuramate => N-Acetylmuramic acid alpha-1-phosphate. N-Acetylmuramate + ATP <=> N-Acetylmuramic acid alpha-1-phosphate + ADP (R11024, EC 2.7.1.221). Catalysed by N-acetylmuramate 1-kinase: LU293_08305.
4) N-Acetylmuramic acid alpha-1-phosphate => UDP-N-acetylmuramate. N-Acetylmuramic acid alpha-1-phosphate + UTP <=> UDP-N-acetylmuramate + Diphosphate (R11025, EC 2.7.7.99). Catalysed by N-acetyl-alpha-D-muramate 1-phosphate uridylyltransferase: LU293_08310.

[Further reactions]
- D-Glucose 1-phosphate <=> UDP-glucose. UTP + D-Glucose 1-phosphate <=> Diphosphate + UDP-glucose (R00289, EC 2.7.7.9). Catalysed by UTP--glucose-1-phosphate uridylyltransferase: LU293_05665.
- D-Mannose 6-phosphate <=> D-Mannose 1-phosphate (R01818, EC 5.4.2.8). Catalysed by phosphomannomutase: LU293_05205.
- UDP-glucose <=> UDP-alpha-D-galactose (R00291, EC 5.1.3.2). Catalysed by UDP-glucose 4-epimerase: galE (LU293_05680).
- N-Acetyl-D-glucosamine => N-Acetyl-alpha-D-glucosamine 1-phosphate. N-Acetyl-D-glucosamine + ATP <=> N-Acetyl-alpha-D-glucosamine 1-phosphate + ADP (R08968, EC 2.7.1.162, 2.7.1.-). Catalysed by N-acetylmuramate 1-kinase: LU293_08305.
- Chitobiose => N-Acetyl-D-glucosamine. Chitobiose + H2O <=> 2 N-Acetyl-D-glucosamine (R00022, EC 3.2.1.52). Catalysed by beta-N-acetylhexosaminidase: nagZ (LU293_06420).
- alpha-D-Glucose 6-phosphate <=> beta-D-Fructose 6-phosphate (R02740, EC 5.3.1.9). Catalysed by glucose-6-phosphate isomerase: pgi (LU293_05670).
- alpha-D-Glucose 6-phosphate <=> D-Fructose 6-phosphate (R13199, EC 5.3.1.9). Catalysed by glucose-6-phosphate isomerase: pgi.

[Modules complete in this genome]
- UDP-GlcNAc biosynthesis, prokaryotes, Fru-6P => UDP-GlcNAc (M00909)
- UDP-MurNAc biosynthesis, Fru-6P => UDP-MurNAc (M00995)
- UDP-MurNAc biosynthesis, anhMurNAc => UDP-MurNAc (M00996)
